Guanine degradation in Metapseudomonas resinovorans NBRC 106553

Class: Purine metabolism. Proteins placed by automatic annotation (unreviewed entries).

Sub-pathway: xanthine from guanine
Step 1 of 1: guanine deaminase (EC 3.5.4.3). Genes: guaD (PCA10_19290, S6ATV8)
  guanine + H2O + H(+) = xanthine + NH4(+) [RHEA:14665]
